Arginine biosynthesis - Niabella insulamsoli
KEGG pathway nij00220
Organism: Niabella insulamsoli (Prokaryotes > Bacteria > Bacteroidota > Niabella)
Genes are placed on KEGG's reference pathway by orthology. The organism may not use every step.
Only part of this genome's gene assignments is listed here.
Class: Metabolism > Amino acid metabolism

## Ornithine-ammonia cycle (module M00978, partly present)
Step 1: Ammonia => L-Glutamine. Reaction R00253.
Step 2: L-Glutamine => Carbamoyl phosphate. 2 ATP + L-Glutamine + HCO3- + H2O <=> 2 ADP + Orthophosphate + L-Glutamate + Carbamoyl phosphate (R00575, EC 6.3.5.5). Catalysed by carbamoyl-phosphate synthase large subunit: carB (ABDK00_000675); carbamoyl-phosphate synthase small subunit: carA (ABDK00_015280).
Step 3: Carbamoyl phosphate => L-Citrulline. Reaction R01398.
Step 4: L-Citrulline => N-(L-Arginino)succinate. ATP + L-Citrulline + L-Aspartate <=> AMP + Diphosphate + N-(L-Arginino)succinate (R01954, EC 6.3.4.5). Catalysed by argininosuccinate synthase: argG (ABDK00_004465).
Step 5: N-(L-Arginino)succinate => L-Arginine. N-(L-Arginino)succinate <=> Fumarate + L-Arginine (R01086, EC 4.3.2.1). Catalysed by argininosuccinate lyase: argH (ABDK00_016435).
Step 6: L-Arginine => CO2 + Ammonia. Reaction R13308.

## Further reactions
  N-Acetyl-L-glutamate => N-Acetyl-L-glutamate 5-phosphate. ATP + N-Acetyl-L-glutamate <=> ADP + N-Acetyl-L-glutamate 5-phosphate (R02649, EC 2.7.2.8). Catalysed by acetylglutamate kinase: argB (ABDK00_016445).
  N-Acetyl-L-glutamate 5-phosphate => N-Acetyl-L-glutamate 5-semialdehyde. N-Acetyl-L-glutamate 5-semialdehyde + Orthophosphate + NADP+ <=> N-Acetyl-L-glutamate 5-phosphate + NADPH + H+ (R03443, EC 1.2.1.38). Catalysed by N-acetyl-gamma-glutamyl-phosphate reductase: argC (ABDK00_004470).
  L-Glutamate <=> Ammonia. L-Glutamate + NAD+ + H2O <=> 2-Oxoglutarate + Ammonia + NADH + H+ (R00243, EC 1.4.1.3). Catalysed by glutamate dehydrogenase (NAD(P)+): ABDK00_008430.
  L-Glutamate <=> Ammonia. L-Glutamate + NADP+ + H2O <=> 2-Oxoglutarate + Ammonia + NADPH + H+ (R00248, EC 1.4.1.3). Catalysed by glutamate dehydrogenase (NAD(P)+): ABDK00_008430.
  L-Glutamine => Ammonia. L-Glutamine + H2O <=> L-Glutamate + Ammonia (R00256, EC 3.5.1.2, 6.3.5.5). Catalysed by carbamoyl-phosphate synthase large subunit: carB; carbamoyl-phosphate synthase small subunit: carA; phosphoribosylformylglycinamidine synthase subunit PurQ / glutaminase: purQ (ABDK00_001955).
